Ubiquinone biosynthesis in Cylindrospermum stagnale PCC 7417

Genome GCF_000317535.1 (Cyanobacteriota); 8 of 9 orthologous groups present.

- UbiC, Chorismate lyase (COG3161; EC 4.1.3.40): CYLST_RS26540 (WP_015210822.1, 210 aa)
  chorismate = 4-hydroxybenzoate + pyruvate
- UbiA, 4-hydroxybenzoate polyprenyltransferase (COG0382; EC 2.5.1.39): CYLST_RS06665 (WP_015206937.1, 348 aa), CYLST_RS13450 (WP_015208280.1, 313 aa), CYLST_RS20525 (WP_015209659.1, 328 aa), CYLST_RS28975 (WP_015211298.1, 293 aa)
  an all-trans-polyprenyl diphosphate + 4-hydroxybenzoate = a 4-hydroxy-3-(all-trans-polyprenyl)benzoate + diphosphate
- UbiD, 3-polyprenyl-4-hydroxybenzoate decarboxylase catalytic subunit (COG0043; EC 4.1.1.98): CYLST_RS12970 (WP_015208182.1, 502 aa)
  a 4-hydroxy-3-(all-trans-polyprenyl)benzoate + H(+) = a 2-(all-trans-polyprenyl)phenol + CO2
- UbiX, 3-polyprenyl-4-hydroxybenzoate decarboxylase partner subunit (COG0163; EC 2.5.1.129): CYLST_RS18135 (WP_015209179.1, 206 aa)
  dimethylallyl phosphate + FMNH2 = prenylated FMNH2 + phosphate
- UbiH, 2-polyprenyl-6-methoxyphenol hydroxylase (COG0654; EC 1.14.13.240): CYLST_RS00085 (WP_015205664.1, 424 aa), CYLST_RS00090 (WP_015205665.1, 450 aa), CYLST_RS07530 (WP_015207110.1, 497 aa), CYLST_RS22075 (WP_015209956.1, 418 aa), CYLST_RS27540 (WP_015211021.1, 476 aa), CYLST_RS28030 (WP_015211110.1, 419 aa), CYLST_RS32405 (WP_015209728.1, 885 aa)
  a 2-(all-trans-polyprenyl)phenol + NADPH + O2 + H(+) = a 3-(all-trans-polyprenyl)benzene-1,2-diol + NADP(+) + H2O
- AarF, Probable protein kinase of UbiI (COG0661): CYLST_RS02075 (WP_041233376.1, 582 aa), CYLST_RS10295 (WP_015207658.1, 659 aa), CYLST_RS12625 (WP_041233088.1, 561 aa), CYLST_RS18680 (WP_041233163.1, 547 aa)
- UbiG, 2-polyprenyl-6-hydroxyphenol methylase (COG2227; EC 2.1.1.222): CYLST_RS02515 (WP_015206129.1, 393 aa), CYLST_RS02570 (WP_015206140.1, 228 aa), CYLST_RS04370 (WP_015206497.1, 273 aa), CYLST_RS06705 (WP_015206946.1, 422 aa), CYLST_RS07900 (WP_015207183.1, 225 aa), CYLST_RS16885 (WP_015208937.1, 287 aa), CYLST_RS20530 (WP_015209660.1, 197 aa), CYLST_RS21360 (WP_015209823.1, 273 aa), CYLST_RS26855 (WP_245587438.1, 170 aa), CYLST_RS28245 (WP_015211154.1, 309 aa), CYLST_RS28340 (WP_015211174.1, 215 aa)
  a 3-(all-trans-polyprenyl)benzene-1,2-diol + S-adenosyl-L-methionine = a 2-methoxy-6-(all-trans-polyprenyl)phenol + S-adenosyl-L-homocysteine + H(+)
- COQ4, Ubiquinone biosynthesis protein COQ4 (COG5031; EC 4.1.1.130): CYLST_RS01375 (WP_015205913.1, 245 aa)
  a 4-hydroxy-3-methoxy-5-(all-trans-polyprenyl)benzoate + H(+) = a 2-methoxy-6-(all-trans-polyprenyl)phenol + CO2
Not found in this genome: COQ7 (COG2941)
